# Cationic antimicrobial peptide (CAMP) resistance - Fischerella sp. NIES-3754
KEGG pathway fis01503
Organism: Fischerella sp. NIES-3754 (Prokaryotes > Bacteria > Cyanobacteriota > Fischerella)
The steps and any description are KEGG's general ones. This genome's genes are matched to them by orthology.
Class: Human Diseases > Drug resistance: antimicrobial

[Interactions and regulation (reference wiring, genes placed by orthology)]
- FIS3754_05770 [acrA] group (FIS3754_05770 [acrA], FIS3754_08100 [acrA], FIS3754_25200 [acrA], FIS3754_34830 [acrA]) binds FIS3754_05780 [acrB] group (FIS3754_05780 [acrB], FIS3754_08110 [acrB], FIS3754_25210 [acrB], FIS3754_34840 [acrB]).
- FIS3754_38090 [lpxA] activates KDO2-lipid A.

[Genes]
- FIS3754_11700: putative N-acetylmuramoyl-L-alanine amidase [K01448; EC 3.5.1.28]
- FIS3754_14110: cell wall hydrolase/autolysin [K01448; EC 3.5.1.28]
- FIS3754_14130: N-acetylmuramoyl-L-alanine amidase [K01448; EC 3.5.1.28]
- FIS3754_42940: N-acetylmuramoyl-L-alanine amidase [K01448; EC 3.5.1.28]
- FIS3754_44790: cell wall hydrolase/autolysin [K01448; EC 3.5.1.28]
- FIS3754_11870: ErfK/YbiS/YcfS/YnhG family protein [K19236]
- FIS3754_05770: efflux transporter, RND family, MFP subunit [K03585]
- FIS3754_08100: RND family efflux transporter MFP subunit [K03585]
- FIS3754_25200: RND family efflux transporter MFP subunit [K03585]
- FIS3754_34830: hypothetical protein [K03585]
- FIS3754_05780: cation/multidrug efflux pump [K18138]
- FIS3754_08110: acriflavin resistance protein [K18138]
- FIS3754_25210: acriflavin resistance protein [K18138]
- FIS3754_34840: RND multidrug efflux transporter [K18138]
- FIS3754_38090: UDP-N-acetylglucosamine acyltransferase [K00677; EC 2.3.1.129]
- FIS3754_02500: hypothetical protein [K14205; EC 2.3.2.3]
